Pathway: Folate transport and metabolism - Nostoc cf. commune
KEGG pathway ncf04981
Organism: Nostoc cf. commune (Prokaryotes > Bacteria > Cyanobacteriota > Nostoc)
Derived from the reference map by orthology, which does not show that the pathway is active here.
Only part of this genome's gene assignments is listed here.
Class: Organismal Systems > Digestive system

Genes
- metH (ANSO36C_11770): (GenBank) 5-methyltetrahydrofolate--homocysteine methyltransferase [K00548; EC 2.1.1.13]
- glyA (ANSO36C_41570): (GenBank) serine hydroxymethyltransferase [K00600; EC 2.1.2.1]
- ANSO36C_37280: 5-formyltetrahydrofolate cyclo-ligase [K01934; EC 6.3.3.2]
